Organism: Ceratocystis fimbriata CBS 114723. Proteins placed by automatic annotation (unreviewed entries).

Other members. Genes: XYL4 (CFIMG_007040RA, A0A2C5WD68)

Pathway: xylan degradation (glycan degradation) in Ceratocystis fimbriata CBS 114723.
